# Cell wall organisation > cell wall proteins > hydroxyproline-rich glycoprotein activities > extensin activities

Organism: Triticum turgidum
Source: MapMan bin assignment (PLAZA 5.0)

Cell wall organisation > cell wall proteins > hydroxyproline-rich glycoprotein activities > extensin activities > LRR-domain extensin (12):
TRITD1Bv1G062730, TRITD5Bv1G215560, TRITD3Av1G137400, TRITD2Av1G050870, TRITD6Bv1G045430, TRITD3Bv1G047500, TRITD3Av1G038540, TRITD6Av1G032400, TRITD1Av1G054520, TRITD5Av1G218060, TRITD3Bv1G125280, TRITD2Bv1G062570

Cell wall organisation > cell wall proteins > hydroxyproline-rich glycoprotein activities > extensin activities > extensin glycosylation (4):
TRITD4Bv1G081380, TRITD4Av1G119090, TRITD3Av1G230870, TRITD3Bv1G217500

Identifier: 21.4.1.3
Parent bin: Cell wall organisation > cell wall proteins > hydroxyproline-rich glycoprotein activities
Child terms with annotated genes: Cell wall organisation > cell wall proteins > hydroxyproline-rich glycoprotein activities > extensin activities > LRR-domain extensin (12); Cell wall organisation > cell wall proteins > hydroxyproline-rich glycoprotein activities > extensin activities > extensin glycosylation (4)
